Pathway: RNA degradation - Staphylococcus simulans
KEGG pathway ssif03018
Organism: Staphylococcus simulans (Prokaryotes > Bacteria > Bacilli > Staphylococcus)
Genes are placed on KEGG's reference pathway by orthology. The organism may not use every step.
Class: Genetic Information Processing > Folding, sorting and degradation

## Genes
  AL483_07590: phosphopyruvate hydratase [K01689; EC 4.2.1.11]
  pnp (AL483_05370): polyribonucleotide nucleotidyltransferase [K00962; EC 2.7.7.8]
  rnr (AL483_07570): ribonuclease R [K12573; EC 3.1.13.1]
  AL483_01975: ATP-dependent helicase [K05592; EC 5.6.2.7]
  AL483_04365: ATP-dependent DNA helicase RecQ [K03654; EC 5.6.2.4]
  recQ (AL483_07990): DNA helicase RecQ [K03654; EC 5.6.2.4]
  AL483_01755: transcription termination factor Rho [K03628]
  rny (AL483_05310): ribonuclease Y [K18682; EC 3.1.-.-]
  AL483_05365: ribonuclease J [K12574; EC 3.1.-.-]
  pfkA (AL483_03430): 6-phosphofructokinase [K00850; EC 2.7.1.11]
  AL483_03920: molecular chaperone DnaK [K04043]
  groL (AL483_02200): chaperonin GroEL [K04077; EC 5.6.1.7]
  hfq (AL483_05180): RNA chaperone Hfq [K03666]
  AL483_00110: RNA degradosome polyphosphate kinase [K00937; EC 2.7.4.1]
